Chloroalkane and chloroalkene degradation in Clostridia bacterium UC5.1-2E3 (metagenomic species pangenome msp_0647)
Subsystem of Gut microbiome atlas model msp_0647, a genome-scale metabolic model of Clostridia bacterium UC5.1-2E3 (metagenomic species pangenome msp_0647). It holds 5 reactions.
The model file names no subsystems; reactions are grouped by the subsystem or pathway that their identifiers have in BiGG, VMH, KEGG or MetaCyc, so a group may be only a fragment of its pathway.

1. 1,2-Dichloroethane halidohydrolase, EC 3.8.1.5
   H2O + Dutch liquid <-> H+ + Cl- + 2-Chloroethanol  (cytosol)

2. trans-1,3-Dichloropropene chlorohydrolase, EC 3.8.1.5
   H2O + trans-1,3-Dichloropropene <-> H+ + Cl- + trans-3-Chloro-2-propene-1-ol  (cytosol)

3. cis-1,3-Dichloropropene chlorohydrolase, EC 3.8.1.5
   H2O + cis-1,3-Dichloropropene <-> H+ + Cl- + cis-3-Chloro-2-propene-1-ol  (cytosol)

4. cis-3-Chloro-2-propene-1-ol:NAD+ oxidoreductase, EC 1.1.1.1
   NAD + cis-3-Chloro-2-propene-1-ol <-> NADH + H+ + cis-3-Chloroallyl aldehyde  (cytosol)

5. trans-3-Chloro-2-propene-1-ol:NAD+ oxidoreductase, EC 1.1.1.1
   NAD + trans-3-Chloro-2-propene-1-ol <-> NADH + H+ + 3-Chloroallyl aldehyde  (cytosol)